# Fanconi anemia pathway - Lepidochelys kempii (Atlantic ridley)
KEGG pathway lkp03460
Organism: Lepidochelys kempii (Atlantic ridley) (Eukaryotes > Animals > Reptiles > Testudines)
Projected from a reference pathway through KEGG orthologs, so not all of it need apply to this organism.
Only part of this genome's gene assignments is listed here.
Class: Genetic Information Processing > Replication and repair

Interactions and regulation (reference wiring, genes placed by orthology)
  Key: -> activation, -| inhibition, => induced expression, =| repressed expression, --- binding, -+- dissociation, ..> indirect effect, -/- lost interaction, ... state change.
  ATR phosphorylates FANCG and FANCI
  WDR48 -| FANCL
  TELO2 -> ATR
  ATR phosphorylates BRCA1
  The complex of FANCG + FANCL + CENPX + FANCC + HES4/HES1 + FANCE + FANCF ubiquitinates FANCI and FANCD2
  FANCD2 -> BRCA2; FAN1
  BRCA2 -> RAD51
  FAN1 -> the complex of MLH1 + PMS2
  the complex of BLM + RMI1 + RMI2 + TOP3B/TOP3A --- RPA1/RPA3

Genes
  REV3L (140908939): DNA polymerase zeta [K02350; EC 2.7.7.7]
  TOP3B (140899008): DNA topoisomerase III [K03165; EC 5.6.2.1]
  TOP3A (140918107): DNA topoisomerase III [K03165; EC 5.6.2.1]
  POLH (140909359): DNA polymerase eta [K03509; EC 2.7.7.7]
  POLI (140911148): DNA polymerase iota [K03510; EC 2.7.7.7]
  POLK (140911355): DNA polymerase kappa [K03511; EC 2.7.7.7]
  RAD51 (140913073): DNA repair protein RAD51 [K04482]
  HES4 (140900006): hairy and enhancer of split 1 [K06054]
  HES1 (140917038): hairy and enhancer of split 1 [K06054]
  ATR (140917300): serine/threonine-protein kinase ATR [K06640; EC 2.7.11.1]
  RPA1 (140899883): replication factor A1 [K07466]
  MLH1 (140907327): DNA mismatch repair protein MLH1 [K08734]
  BRCA2 (140910472): breast cancer 2 susceptibility protein [K08775]
  MUS81 (140914260): crossover junction endonuclease MUS81 [K08991; EC 3.1.22.-]
  SLX4 (140918413): structure-specific endonuclease subunit SLX4 (BTB/POZ domain-containing protein 12) [K10484]
  BRCA1 (140903989): breast cancer type 1 susceptibility protein [K10605; EC 2.3.2.27]
  FANCL (140909616): E3 ubiquitin-protein ligase FANCL [K10606; EC 2.3.2.27]
  RPA3 (140907591): replication factor A3 [K10740]
  ERCC4 (140918315): DNA excision repair protein ERCC-4 [K10848; EC 3.1.-.-]
  PMS2 (140918230): DNA mismatch repair protein PMS2 [K10858]
  FANCC (140911606): fanconi anemia group C protein [K10890]
  FANCD2 (140914584): fanconi anemia group D2 protein [K10891]
  FANCE (140901281): fanconi anemia group E protein [K10892]
  FANCF (140912779): fanconi anemia group F protein [K10893]
  FANCG (140911069): fanconi anemia group G protein [K10894]
  FANCI (140895034): fanconi anemia group I protein [K10895]
  PALB2 (140918049): partner and localizer of BRCA2 [K10897]
  BLM (140895159): bloom syndrome protein [K10901; EC 5.6.2.4]
  RMI1 (140911624): RecQ-mediated genome instability protein 1 [K10990]
  TELO2 (140918473): telomere length regulation protein [K11137]
  CENPX (140897722): centromere protein X [K15360]
  WDR48 (140907822): WD repeat-containing protein 48 [K15361]
  FAN1 (140894872): fanconi-associated nuclease 1 [K15363; EC 3.1.21.-, 3.1.4.1]
  RMI2 (140918334): RecQ-mediated genome instability protein 2 [K15365]
  POLN (140910995): DNA polymerase nu [K16618; EC 2.7.7.7]
